(S)-allantoin degradation in Gonium pectorale

Class: Nitrogen metabolism. Proteins placed by automatic annotation (unreviewed entries).

Other members. Genes: GPECTOR_17g791 (A0A150GKB4)
